(S)-allantoin degradation in Sinorhizobium sojae CCBAU 05684

Class: Nitrogen metabolism. Proteins placed by automatic annotation (unreviewed entries).

Member: ureidoglycolate lyase (EC 4.3.2.3). Genes: allA (SJ05684_c24740, A0A249PE15)
  (S)-ureidoglycolate = urea + glyoxylate [RHEA:11304]
